Methane metabolism in Kytococcus schroeteri
Subsystem of 138300.6 (emmamglass/ProbioticsAndWomensHealth), a genome-scale metabolic model of Kytococcus schroeteri. It holds 7 reactions and 7 genes.
The model file names no subsystems; reactions are grouped by the subsystem or pathway that their identifiers have in BiGG, VMH, KEGG or MetaCyc, so a group may be only a fragment of its pathway.
The model names genes by KEGG entries, such as kse:Ksed_18300. These are probably homologs, not this organism's own genes.

- H4MPT + L-Serine <=> 5,10-Methylenetetrahydromethanopterin + H2O + Glycine in the cytosol. 5,10-methylenetetrahydromethanopterin:glycine hydroxymethyltransferase (EC 2.1.2.-, 2.1.2.1), encoded by kse:Ksed_18300.
- 7,8-didemethyl-8-hydroxy-5-deazariboflavin + lactyl-(2)-diphospho-(5')-guanosine => 10-[(2S,3S,4R)-5-{[(1S)-1-carboxylatoethyl phosphonato]oxy}-2,3,4-trihydroxypentyl]-8-hydroxy- 2,4-dioxo-2H,3H,4H,10H-pyrimido[4,5-b]quinolin-3-ide + H+ + GMP in the cytosol. (2S)-Lactyl-2-Diphospho-5'-Guanosine:7,8-Didemethyl-8-Hydroxy-5-Deazariboflavin Lactylphosphotransferase (EC 2.7.8.28), encoded by oek:FFI11_000580.
- L-Glutamate + Methanamine <=> N-Methyl-L-glutamate + NH3 in the cytosol. Methylamine:L-glutamate N-methyltransferase (EC 2.1.1.21), encoded by gac:GACE_0276.
- CoM-S-S-CoB + Dihydromethanophenazine <=> HTP + Methanophenazine + CoM in the cytosol. Coenzyme B:coenzyme M:methanophenazine oxidoreductase (EC 1.8.98.1), encoded by nsd:BST91_05265.
- S-(Hydroxymethyl)glutathione + NAD <=> S-Formylglutathione + NADH + H+ in the cytosol. RXN-2962 (EC 1.-.-.-, 1.1.1.284), encoded by msm:MSMEG_6616.
- Glycerone-phosphate + Glyceraldehyde3-phosphate <=> D-fructose-1,6-bisphosphate in the cytosol. Fructose-Bisphosphate Aldolase, Putative (EC 4.1.2.13), encoded by kse:Ksed_05650.
- D-fructose-1,6-bisphosphate + H2O <=> Phosphate + D-fructose-6-phosphate in the cytosol. Fructose-1,6-Bisphosphatase, Putative / D-Fructose-1,6-Bisphosphate 1-Phosphohydrolase, Putative / Fbpase, Putative (EC 3.1.3.11), encoded by kse:Ksed_20440.

Genes: kse:Ksed_20440, kse:Ksed_18300, oek:FFI11_000580, gac:GACE_0276, nsd:BST91_05265, msm:MSMEG_6616, kse:Ksed_05650